Clusters of the STRING functional association network
Organism: Aegilops tauschii

Mixed, incl. Glutathione peroxidase activity, and Glutathione synthase: A0A452Z3X2 (Uncharacterized protein); A0A453CNT2 (Glutathione peroxidase); A0A453DIB0 (Glutathione peroxidase); A0A453H692 (Uncharacterized protein); A0A453HVV8 (GSH_synthase domain-containing protein); A0A453I103 (Glutathione peroxidase); A0A453ICD6 (Uncharacterized protein); A0A453ICG2 (Uncharacterized protein); A0A453K1A8 (Glutathione synthetase); A0A453KCN3 (GST N-terminal domain-containing protein); A0A453L0S1 (Uncharacterized protein); A0A453LB03 (Uncharacterized protein); A0A453MN20 (Uncharacterized protein); A0A453P881 (Glutathione peroxidase); A0A453QUX3 (Uncharacterized protein); A0A453QZK1 (Glutathione peroxidase); A0A453ST67 (Glutathione synthetase); A0A453SVL5 (Uncharacterized protein)
Mixed, incl. Glutathione peroxidase activity, and Glutathione biosynthesis: A0A452Z3X2 (Uncharacterized protein); A0A453CNT2 (Glutathione peroxidase); A0A453DIB0 (Glutathione peroxidase); A0A453H692 (Uncharacterized protein); A0A453I103 (Glutathione peroxidase); A0A453ICD6 (Uncharacterized protein); A0A453K1A8 (Glutathione synthetase); A0A453L0S1 (Uncharacterized protein); A0A453LB03 (Uncharacterized protein); A0A453MN20 (Uncharacterized protein); A0A453QZK1 (Glutathione peroxidase); A0A453ST67 (Glutathione synthetase)
Glutathione biosynthesis, and Phospholipid-hydroperoxide glutathione peroxidase activity: A0A453DIB0 (Glutathione peroxidase); A0A453K1A8 (Glutathione synthetase); A0A453LB03 (Uncharacterized protein); A0A453QZK1 (Glutathione peroxidase); A0A453ST67 (Glutathione synthetase)
Cellular modified amino acid catabolic process, and Peptidase M17, leucine aminopeptidase: A0A452XVD9 (Uncharacterized protein); A0A452Y1D2 (CYTOSOL_AP domain-containing protein); A0A453C2Y7 (Gamma-glutamylcyclotransferase); A0A453C487 (Uncharacterized protein); A0A453DZQ4 (Uncharacterized protein); A0A453KHW6 (Uncharacterized protein); A0A453MLB0 (GGACT domain-containing protein); A0A453N0Y4 (Gamma-glutamylcyclotransferase); A0A453NFY2 (Glutathione synthetase); A0A453PKL8 (Uncharacterized protein); A0A453PW42 (CYTOSOL_AP domain-containing protein)
Peptidase M17, leucine aminopeptidase, and Glutathione biosynthetic process: A0A452XVD9 (Uncharacterized protein); A0A452Y1D2 (CYTOSOL_AP domain-containing protein); A0A453C487 (Uncharacterized protein); A0A453KHW6 (Uncharacterized protein); A0A453NFY2 (Glutathione synthetase); A0A453PW42 (CYTOSOL_AP domain-containing protein)
Glutathione catabolic process: A0A453C2Y7 (Gamma-glutamylcyclotransferase); A0A453DZQ4 (Uncharacterized protein); A0A453MLB0 (GGACT domain-containing protein); A0A453N0Y4 (Gamma-glutamylcyclotransferase); A0A453PKL8 (Uncharacterized protein)
Glutathione S-transferase, C-terminal domain, and Glutathione transferase family: A0A452XJ97 (GST N-terminal domain-containing protein); A0A452XJJ6 (GST C-terminal domain-containing protein); A0A452XJP2 (GST C-terminal domain-containing protein); A0A453C4S6 (Tr-type G domain-containing protein); A0A453DKF3 (GST N-terminal domain-containing protein); A0A453DW52 (Uncharacterized protein); A0A453EC35 (GST C-terminal domain-containing protein); A0A453GGD4 (Uncharacterized protein); A0A453J2W2 (Uncharacterized protein); A0A453J3Z7 (Uncharacterized protein); A0A453J402 (Uncharacterized protein); A0A453JQC7 (Uncharacterized protein); A0A453L3J0 (Uncharacterized protein); A0A453LHJ7 (Uncharacterized protein); A0A453LKG1 (Uncharacterized protein); A0A453LRL4 (EF1_GNE domain-containing protein); A0A453MYS5 (Uncharacterized protein); A0A453NNY6 (EF1_GNE domain-containing protein); A0A453NP82 (Uncharacterized protein); A0A453NQ39 (Uncharacterized protein); A0A453Q1J9 (GST C-terminal domain-containing protein); A0A453RW92 (RNA_pol_sigma70 domain-containing protein); A0A453SC90 (Uncharacterized protein); A0A453SYK6 (Uncharacterized protein); A0A453T2F5 (Uncharacterized protein); A0A453T7T8 (GST C-terminal domain-containing protein)
Mixed, incl. Glutathione S-transferase, C-terminal domain, and Glutathione S-transferase Omega/GSH: A0A452XJ97 (GST N-terminal domain-containing protein); A0A452XJJ6 (GST C-terminal domain-containing protein); A0A452XJP2 (GST C-terminal domain-containing protein); A0A453C4S6 (Tr-type G domain-containing protein); A0A453DKF3 (GST N-terminal domain-containing protein); A0A453DW52 (Uncharacterized protein); A0A453EC35 (GST C-terminal domain-containing protein); A0A453GGD4 (Uncharacterized protein); A0A453J2W2 (Uncharacterized protein); A0A453J3Z7 (Uncharacterized protein); A0A453J402 (Uncharacterized protein); A0A453JQC7 (Uncharacterized protein); A0A453L3J0 (Uncharacterized protein); A0A453LRL4 (EF1_GNE domain-containing protein); A0A453MYS5 (Uncharacterized protein); A0A453NNY6 (EF1_GNE domain-containing protein); A0A453NP82 (Uncharacterized protein); A0A453Q1J9 (GST C-terminal domain-containing protein); A0A453SC90 (Uncharacterized protein); A0A453SYK6 (Uncharacterized protein); A0A453T7T8 (GST C-terminal domain-containing protein)
Mixed, incl. Glutathione binding, and Maleylacetoacetate isomerase activity: A0A452XJ97 (GST N-terminal domain-containing protein); A0A452XJP2 (GST C-terminal domain-containing protein); A0A453C4S6 (Tr-type G domain-containing protein); A0A453DKF3 (GST N-terminal domain-containing protein); A0A453DW52 (Uncharacterized protein); A0A453EC35 (GST C-terminal domain-containing protein); A0A453GGD4 (Uncharacterized protein); A0A453JQC7 (Uncharacterized protein); A0A453L3J0 (Uncharacterized protein); A0A453LRL4 (EF1_GNE domain-containing protein); A0A453NNY6 (EF1_GNE domain-containing protein); A0A453NP82 (Uncharacterized protein); A0A453Q1J9 (GST C-terminal domain-containing protein); A0A453SC90 (Uncharacterized protein); A0A453SYK6 (Uncharacterized protein); A0A453T7T8 (GST C-terminal domain-containing protein)
Mixed, incl. Maleylacetoacetate isomerase activity, and EF-1 guanine nucleotide exchange domain: A0A452XJ97 (GST N-terminal domain-containing protein); A0A452XJP2 (GST C-terminal domain-containing protein); A0A453C4S6 (Tr-type G domain-containing protein); A0A453JQC7 (Uncharacterized protein); A0A453L3J0 (Uncharacterized protein); A0A453LRL4 (EF1_GNE domain-containing protein); A0A453NNY6 (EF1_GNE domain-containing protein); A0A453NP82 (Uncharacterized protein); A0A453SC90 (Uncharacterized protein); A0A453SYK6 (Uncharacterized protein)
Mixed, incl. Elongation factor 1-gamma, plant, and Maleylacetoacetate isomerase activity: A0A453C4S6 (Tr-type G domain-containing protein); A0A453L3J0 (Uncharacterized protein); A0A453NNY6 (EF1_GNE domain-containing protein); A0A453SC90 (Uncharacterized protein); A0A453SYK6 (Uncharacterized protein)
Mixed, incl. Fatty acid beta-oxidation, and Propanoate metabolism: A0A452XGL9 (Aldedh domain-containing protein); A0A452XUJ9 (Uncharacterized protein); A0A452XYZ6 (Fibronectin type-III domain-containing protein); A0A452Y159 (Uncharacterized protein); A0A452Y362 (Uncharacterized protein); A0A452YC33 (Uncharacterized protein); A0A452YPX0 (Uncharacterized protein); A0A452YTU6 (Uncharacterized protein); A0A452YY33 (Uncharacterized protein); A0A453A793 (Uncharacterized protein); A0A453AAZ1 (Uncharacterized protein); A0A453AGY8 (Uncharacterized protein); A0A453ALP7 (Aldedh domain-containing protein); A0A453APW4 (Uncharacterized protein); A0A453B6Z5 (Aldedh domain-containing protein); A0A453BWW6 (Acetyl-coenzyme A synthetase); A0A453D4F5 (Mediator of RNA polymerase II transcription subunit 13); A0A453DNJ3 (Uncharacterized protein); A0A453DZK1 (Uncharacterized protein); A0A453E1N5 (Uncharacterized protein); A0A453E4Y4 (Uncharacterized protein); A0A453ECK9 (Uncharacterized protein); A0A453F624 (Uncharacterized protein); A0A453FQC8 (Uncharacterized protein); A0A453GM68 (Uncharacterized protein); A0A453GSQ8 (Uncharacterized protein); A0A453HX52 (Elf4 domain-containing protein); A0A453I857 (Uncharacterized protein); A0A453I911 (Uncharacterized protein); A0A453I984 (Uncharacterized protein); A0A453J3E1 (Uncharacterized protein); A0A453J774 (3-hydroxy-3-methylglutaryl coenzyme A synthase); A0A453JQQ6 (Uncharacterized protein); A0A453JQY5 (TPR_REGION domain-containing protein); A0A453K1U0 (Fibronectin type-III domain-containing protein); A0A453KIN1 (Uncharacterized protein); A0A453KQW1 (Uncharacterized protein); A0A453KRB8 (Elf4 domain-containing protein); A0A453KRW5 (Uncharacterized protein); A0A453L9L1 (Aldedh domain-containing protein); A0A453LCA4 (Uncharacterized protein); A0A453LCR8 (AMP-binding domain-containing protein); A0A453LLG0 (Uncharacterized protein); A0A453M5M4 (AMP-binding domain-containing protein); A0A453MDD3 (ETF domain-containing protein); A0A453MK01 (Mediator of RNA polymerase II transcription subunit 13); A0A453NCM1 (Fibronectin type-III domain-containing protein); A0A453ND59 (Uncharacterized protein); A0A453P7B4 (Uncharacterized protein); A0A453PR36 (SCP2 domain-containing protein); A0A453Q275 (Uncharacterized protein); A0A453Q2Q7 (Uncharacterized protein); A0A453Q5I9 (ETF domain-containing protein); A0A453Q9U5 (Acyl-coenzyme A oxidase); A0A453QMR2 (Uncharacterized protein); A0A453QX70 (Acyl-coenzyme A oxidase); A0A453R071 (Uncharacterized protein); A0A453RE74 (Acyl-coenzyme A oxidase); A0A453S957 (Acyl-coenzyme A oxidase)
Mixed, incl. Fatty acid beta-oxidation, and Branched-chain amino acid catabolism: A0A452XGL9 (Aldedh domain-containing protein); A0A452XUJ9 (Uncharacterized protein); A0A452XYZ6 (Fibronectin type-III domain-containing protein); A0A452Y159 (Uncharacterized protein); A0A452Y362 (Uncharacterized protein); A0A452YC33 (Uncharacterized protein); A0A452YPX0 (Uncharacterized protein); A0A452YTU6 (Uncharacterized protein); A0A452YY33 (Uncharacterized protein); A0A453A793 (Uncharacterized protein); A0A453AAZ1 (Uncharacterized protein); A0A453ALP7 (Aldedh domain-containing protein); A0A453APW4 (Uncharacterized protein); A0A453B6Z5 (Aldedh domain-containing protein); A0A453D4F5 (Mediator of RNA polymerase II transcription subunit 13); A0A453DNJ3 (Uncharacterized protein); A0A453DZK1 (Uncharacterized protein); A0A453E1N5 (Uncharacterized protein); A0A453E4Y4 (Uncharacterized protein); A0A453ECK9 (Uncharacterized protein); A0A453F624 (Uncharacterized protein); A0A453FQC8 (Uncharacterized protein); A0A453GSQ8 (Uncharacterized protein); A0A453HX52 (Elf4 domain-containing protein); A0A453I857 (Uncharacterized protein); A0A453J3E1 (Uncharacterized protein); A0A453J774 (3-hydroxy-3-methylglutaryl coenzyme A synthase); A0A453JQQ6 (Uncharacterized protein); A0A453JQY5 (TPR_REGION domain-containing protein); A0A453K1U0 (Fibronectin type-III domain-containing protein); A0A453KIN1 (Uncharacterized protein); A0A453KQW1 (Uncharacterized protein); A0A453KRB8 (Elf4 domain-containing protein); A0A453L9L1 (Aldedh domain-containing protein); A0A453LCA4 (Uncharacterized protein); A0A453LCR8 (AMP-binding domain-containing protein); A0A453LLG0 (Uncharacterized protein); A0A453M5M4 (AMP-binding domain-containing protein); A0A453MDD3 (ETF domain-containing protein); A0A453MK01 (Mediator of RNA polymerase II transcription subunit 13); A0A453NCM1 (Fibronectin type-III domain-containing protein); A0A453ND59 (Uncharacterized protein); A0A453P7B4 (Uncharacterized protein); A0A453PR36 (SCP2 domain-containing protein); A0A453Q2Q7 (Uncharacterized protein); A0A453Q5I9 (ETF domain-containing protein); A0A453Q9U5 (Acyl-coenzyme A oxidase); A0A453QMR2 (Uncharacterized protein); A0A453QX70 (Acyl-coenzyme A oxidase); A0A453R071 (Uncharacterized protein); A0A453RE74 (Acyl-coenzyme A oxidase); A0A453S957 (Acyl-coenzyme A oxidase)
Mixed, incl. Fatty acid beta-oxidation, and Branched-chain amino acid catabolic process: A0A452XUJ9 (Uncharacterized protein); A0A452XYZ6 (Fibronectin type-III domain-containing protein); A0A452Y159 (Uncharacterized protein); A0A452Y362 (Uncharacterized protein); A0A452YC33 (Uncharacterized protein); A0A452YPX0 (Uncharacterized protein); A0A452YTU6 (Uncharacterized protein); A0A452YY33 (Uncharacterized protein); A0A453A793 (Uncharacterized protein); A0A453AAZ1 (Uncharacterized protein); A0A453ALP7 (Aldedh domain-containing protein); A0A453APW4 (Uncharacterized protein); A0A453B6Z5 (Aldedh domain-containing protein); A0A453D4F5 (Mediator of RNA polymerase II transcription subunit 13); A0A453DNJ3 (Uncharacterized protein); A0A453DZK1 (Uncharacterized protein); A0A453E1N5 (Uncharacterized protein); A0A453ECK9 (Uncharacterized protein); A0A453F624 (Uncharacterized protein); A0A453FQC8 (Uncharacterized protein); A0A453GSQ8 (Uncharacterized protein); A0A453HX52 (Elf4 domain-containing protein); A0A453I857 (Uncharacterized protein); A0A453J3E1 (Uncharacterized protein); A0A453J774 (3-hydroxy-3-methylglutaryl coenzyme A synthase); A0A453JQQ6 (Uncharacterized protein); A0A453KIN1 (Uncharacterized protein); A0A453KQW1 (Uncharacterized protein); A0A453KRB8 (Elf4 domain-containing protein); A0A453LCR8 (AMP-binding domain-containing protein); A0A453LLG0 (Uncharacterized protein); A0A453M5M4 (AMP-binding domain-containing protein); A0A453MDD3 (ETF domain-containing protein); A0A453MK01 (Mediator of RNA polymerase II transcription subunit 13); A0A453NCM1 (Fibronectin type-III domain-containing protein); A0A453ND59 (Uncharacterized protein); A0A453P7B4 (Uncharacterized protein); A0A453PR36 (SCP2 domain-containing protein); A0A453Q2Q7 (Uncharacterized protein); A0A453Q5I9 (ETF domain-containing protein); A0A453Q9U5 (Acyl-coenzyme A oxidase); A0A453QX70 (Acyl-coenzyme A oxidase); A0A453R071 (Uncharacterized protein); A0A453RE74 (Acyl-coenzyme A oxidase); A0A453S957 (Acyl-coenzyme A oxidase)
Mixed, incl. Fatty acid beta-oxidation, and Beta oxidation of butanoyl-CoA to acetyl-CoA: A0A452XUJ9 (Uncharacterized protein); A0A452Y362 (Uncharacterized protein); A0A452YC33 (Uncharacterized protein); A0A452YPX0 (Uncharacterized protein); A0A452YTU6 (Uncharacterized protein); A0A452YY33 (Uncharacterized protein); A0A453A793 (Uncharacterized protein); A0A453AAZ1 (Uncharacterized protein); A0A453APW4 (Uncharacterized protein); A0A453B6Z5 (Aldedh domain-containing protein); A0A453D4F5 (Mediator of RNA polymerase II transcription subunit 13); A0A453DNJ3 (Uncharacterized protein); A0A453DZK1 (Uncharacterized protein); A0A453E1N5 (Uncharacterized protein); A0A453ECK9 (Uncharacterized protein); A0A453F624 (Uncharacterized protein); A0A453FQC8 (Uncharacterized protein); A0A453GSQ8 (Uncharacterized protein); A0A453HX52 (Elf4 domain-containing protein); A0A453I857 (Uncharacterized protein); A0A453J3E1 (Uncharacterized protein); A0A453JQQ6 (Uncharacterized protein); A0A453KRB8 (Elf4 domain-containing protein); A0A453LCR8 (AMP-binding domain-containing protein); A0A453M5M4 (AMP-binding domain-containing protein); A0A453MDD3 (ETF domain-containing protein); A0A453MK01 (Mediator of RNA polymerase II transcription subunit 13); A0A453NCM1 (Fibronectin type-III domain-containing protein); A0A453ND59 (Uncharacterized protein); A0A453P7B4 (Uncharacterized protein); A0A453PR36 (SCP2 domain-containing protein); A0A453Q2Q7 (Uncharacterized protein); A0A453Q5I9 (ETF domain-containing protein); A0A453Q9U5 (Acyl-coenzyme A oxidase); A0A453QX70 (Acyl-coenzyme A oxidase); A0A453R071 (Uncharacterized protein); A0A453RE74 (Acyl-coenzyme A oxidase); A0A453S957 (Acyl-coenzyme A oxidase)
Fatty acid beta-oxidation, and Beta oxidation of butanoyl-CoA to acetyl-CoA: A0A452Y362 (Uncharacterized protein); A0A452YC33 (Uncharacterized protein); A0A452YPX0 (Uncharacterized protein); A0A452YY33 (Uncharacterized protein); A0A453A793 (Uncharacterized protein); A0A453AAZ1 (Uncharacterized protein); A0A453APW4 (Uncharacterized protein); A0A453B6Z5 (Aldedh domain-containing protein); A0A453D4F5 (Mediator of RNA polymerase II transcription subunit 13); A0A453DNJ3 (Uncharacterized protein); A0A453DZK1 (Uncharacterized protein); A0A453E1N5 (Uncharacterized protein); A0A453F624 (Uncharacterized protein); A0A453FQC8 (Uncharacterized protein); A0A453GSQ8 (Uncharacterized protein); A0A453HX52 (Elf4 domain-containing protein); A0A453I857 (Uncharacterized protein); A0A453J3E1 (Uncharacterized protein); A0A453JQQ6 (Uncharacterized protein); A0A453KRB8 (Elf4 domain-containing protein); A0A453LCR8 (AMP-binding domain-containing protein); A0A453M5M4 (AMP-binding domain-containing protein); A0A453MK01 (Mediator of RNA polymerase II transcription subunit 13); A0A453NCM1 (Fibronectin type-III domain-containing protein); A0A453ND59 (Uncharacterized protein); A0A453P7B4 (Uncharacterized protein); A0A453PR36 (SCP2 domain-containing protein); A0A453Q2Q7 (Uncharacterized protein); A0A453Q9U5 (Acyl-coenzyme A oxidase); A0A453QX70 (Acyl-coenzyme A oxidase); A0A453R071 (Uncharacterized protein); A0A453RE74 (Acyl-coenzyme A oxidase); A0A453S957 (Acyl-coenzyme A oxidase)
Fatty acid beta-oxidation, and Beta oxidation of butanoyl-CoA to acetyl-CoA: A0A452Y362 (Uncharacterized protein); A0A452YC33 (Uncharacterized protein); A0A452YPX0 (Uncharacterized protein); A0A452YY33 (Uncharacterized protein); A0A453AAZ1 (Uncharacterized protein); A0A453APW4 (Uncharacterized protein); A0A453D4F5 (Mediator of RNA polymerase II transcription subunit 13); A0A453DNJ3 (Uncharacterized protein); A0A453DZK1 (Uncharacterized protein); A0A453E1N5 (Uncharacterized protein); A0A453F624 (Uncharacterized protein); A0A453FQC8 (Uncharacterized protein); A0A453HX52 (Elf4 domain-containing protein); A0A453I857 (Uncharacterized protein); A0A453KRB8 (Elf4 domain-containing protein); A0A453M5M4 (AMP-binding domain-containing protein); A0A453NCM1 (Fibronectin type-III domain-containing protein); A0A453ND59 (Uncharacterized protein); A0A453P7B4 (Uncharacterized protein); A0A453PR36 (SCP2 domain-containing protein); A0A453Q2Q7 (Uncharacterized protein); A0A453Q9U5 (Acyl-coenzyme A oxidase); A0A453QX70 (Acyl-coenzyme A oxidase); A0A453R071 (Uncharacterized protein); A0A453RE74 (Acyl-coenzyme A oxidase); A0A453S957 (Acyl-coenzyme A oxidase)
Fatty acid beta-oxidation, and Beta oxidation of butanoyl-CoA to acetyl-CoA: A0A452Y362 (Uncharacterized protein); A0A452YPX0 (Uncharacterized protein); A0A452YY33 (Uncharacterized protein); A0A453AAZ1 (Uncharacterized protein); A0A453APW4 (Uncharacterized protein); A0A453D4F5 (Mediator of RNA polymerase II transcription subunit 13); A0A453DNJ3 (Uncharacterized protein); A0A453E1N5 (Uncharacterized protein); A0A453FQC8 (Uncharacterized protein); A0A453I857 (Uncharacterized protein); A0A453KRB8 (Elf4 domain-containing protein); A0A453ND59 (Uncharacterized protein); A0A453P7B4 (Uncharacterized protein); A0A453PR36 (SCP2 domain-containing protein); A0A453Q2Q7 (Uncharacterized protein); A0A453Q9U5 (Acyl-coenzyme A oxidase); A0A453QX70 (Acyl-coenzyme A oxidase); A0A453R071 (Uncharacterized protein); A0A453S957 (Acyl-coenzyme A oxidase)
Acyl-CoA dehydrogenase, middle domain, and enoyl-CoA hydratase activity: A0A452Y362 (Uncharacterized protein); A0A452YY33 (Uncharacterized protein); A0A453AAZ1 (Uncharacterized protein); A0A453APW4 (Uncharacterized protein); A0A453DNJ3 (Uncharacterized protein); A0A453E1N5 (Uncharacterized protein); A0A453FQC8 (Uncharacterized protein); A0A453I857 (Uncharacterized protein); A0A453ND59 (Uncharacterized protein); A0A453Q2Q7 (Uncharacterized protein); A0A453Q9U5 (Acyl-coenzyme A oxidase); A0A453QX70 (Acyl-coenzyme A oxidase); A0A453S957 (Acyl-coenzyme A oxidase)
Mixed, incl. Thiolase, N-terminal domain, and Acyl-CoA oxidase: A0A452YY33 (Uncharacterized protein); A0A453AAZ1 (Uncharacterized protein); A0A453E1N5 (Uncharacterized protein); A0A453I857 (Uncharacterized protein); A0A453Q2Q7 (Uncharacterized protein); A0A453Q9U5 (Acyl-coenzyme A oxidase); A0A453S957 (Acyl-coenzyme A oxidase)
Mixed, incl. Beta oxidation of butanoyl-CoA to acetyl-CoA, and Phenylacetate catabolic process: A0A452YC33 (Uncharacterized protein); A0A453DZK1 (Uncharacterized protein); A0A453F624 (Uncharacterized protein); A0A453HX52 (Elf4 domain-containing protein); A0A453M5M4 (AMP-binding domain-containing protein); A0A453RE74 (Acyl-coenzyme A oxidase)
Electron transfer flavoprotein domain, and Acyl-CoA dehydrogenase, conserved site: A0A452XUJ9 (Uncharacterized protein); A0A452YTU6 (Uncharacterized protein); A0A453ECK9 (Uncharacterized protein); A0A453MDD3 (ETF domain-containing protein); A0A453Q5I9 (ETF domain-containing protein)
Acetate metabolic process: A0A453AGY8 (Uncharacterized protein); A0A453BWW6 (Acetyl-coenzyme A synthetase); A0A453I911 (Uncharacterized protein); A0A453I984 (Uncharacterized protein); A0A453Q275 (Uncharacterized protein)
Mixed, incl. Quinone oxidoreductase/zeta-crystallin, conserved site, and G-box-binding factor-like: A0A452XHD7 (Uncharacterized protein); A0A453DF99 (Uncharacterized protein); A0A453HNP3 (BZIP domain-containing protein); A0A453JAX4 (PKS_ER domain-containing protein); A0A453KZE4 (PKS_ER domain-containing protein)
Fatty acid ligase activity, and N-terminal half of MaoC dehydratase: A0A452XWC5 (AMP-binding domain-containing protein); A0A452ZLK7 (MaoC-like domain-containing protein); A0A452ZRL0 (MaoC-like domain-containing protein); A0A453DIB3 (Uncharacterized protein); A0A453DSN7 (Uncharacterized protein); A0A453F5F9 (AMP-binding domain-containing protein); A0A453FK24 (Uncharacterized protein); A0A453HDX3 (Uncharacterized protein); A0A453HM13 (AMP-binding domain-containing protein); A0A453HQW8 (Uncharacterized protein); A0A453K5W2 (Uncharacterized protein); A0A453K8N4 (AMP-binding domain-containing protein); A0A453KDI3 (AMP-binding domain-containing protein); A0A453KIC6 (AMP-binding domain-containing protein); A0A453L782 (PKS_ER domain-containing protein); A0A453LIK1 (Uncharacterized protein); A0A453LWM6 (Uncharacterized protein); A0A453MAS3 (Protein kinase domain-containing protein); A0A453MHJ2 (AMP-binding domain-containing protein); A0A453MMK5 (Uncharacterized protein); A0A453P6F3 (Aldehyde dehydrogenase); A0A453PYW4 (PKS_ER domain-containing protein); A0A453QRE9 (AMP-binding domain-containing protein)
Fatty acid ligase activity, and N-terminal half of MaoC dehydratase: A0A452XWC5 (AMP-binding domain-containing protein); A0A452ZLK7 (MaoC-like domain-containing protein); A0A452ZRL0 (MaoC-like domain-containing protein); A0A453DIB3 (Uncharacterized protein); A0A453FK24 (Uncharacterized protein); A0A453HM13 (AMP-binding domain-containing protein); A0A453HQW8 (Uncharacterized protein); A0A453K5W2 (Uncharacterized protein); A0A453K8N4 (AMP-binding domain-containing protein); A0A453KDI3 (AMP-binding domain-containing protein); A0A453KIC6 (AMP-binding domain-containing protein); A0A453LIK1 (Uncharacterized protein); A0A453LWM6 (Uncharacterized protein); A0A453MAS3 (Protein kinase domain-containing protein); A0A453MHJ2 (AMP-binding domain-containing protein); A0A453MMK5 (Uncharacterized protein); A0A453P6F3 (Aldehyde dehydrogenase); A0A453QRE9 (AMP-binding domain-containing protein)
Long-chain fatty acid-CoA ligase activity, and N-terminal half of MaoC dehydratase: A0A452XWC5 (AMP-binding domain-containing protein); A0A452ZRL0 (MaoC-like domain-containing protein); A0A453HM13 (AMP-binding domain-containing protein); A0A453K5W2 (Uncharacterized protein); A0A453KDI3 (AMP-binding domain-containing protein); A0A453KIC6 (AMP-binding domain-containing protein); A0A453LWM6 (Uncharacterized protein); A0A453MAS3 (Protein kinase domain-containing protein); A0A453MHJ2 (AMP-binding domain-containing protein); A0A453MMK5 (Uncharacterized protein)
Mixed, incl. Very long-chain fatty acid-CoA ligase activity, and Free fatty acids regulate insulin secretion: A0A453HM13 (AMP-binding domain-containing protein); A0A453K5W2 (Uncharacterized protein); A0A453LWM6 (Uncharacterized protein); A0A453MHJ2 (AMP-binding domain-containing protein); A0A453MMK5 (Uncharacterized protein)
Long-chain fatty acid-CoA ligase activity, and N-terminal half of MaoC dehydratase: A0A452XWC5 (AMP-binding domain-containing protein); A0A452ZRL0 (MaoC-like domain-containing protein); A0A453KDI3 (AMP-binding domain-containing protein); A0A453KIC6 (AMP-binding domain-containing protein); A0A453MAS3 (Protein kinase domain-containing protein)
Mixed, incl. Biotin metabolism, and ACP-like superfamily: A0A452XF03 (Uncharacterized protein); A0A452XTB2 (ACPS domain-containing protein); A0A452XXW4 (Uncharacterized protein); A0A452YCJ6 (Uncharacterized protein); A0A452YZN9 (Acyl carrier protein); A0A453A094 (AMP-binding domain-containing protein); A0A453ADW2 (Uncharacterized protein); A0A453AUS5 (PKS_KS domain-containing protein); A0A453AUU7 (PKS_KS domain-containing protein); A0A453BU58 (3-oxoacyl-[acyl-carrier-protein] reductase); A0A453C2G9 (3-oxoacyl-[acyl-carrier-protein] synthase); A0A453CI66 (FabA domain-containing protein); A0A453D928 (Uncharacterized protein); A0A453DUC9 (Uncharacterized protein); A0A453EYJ4 (Hydrolase_4 domain-containing protein); A0A453G6L9 (AB hydrolase-1 domain-containing protein); A0A453GK48 (AMP-binding domain-containing protein); A0A453GNN7 (AMP-binding domain-containing protein); A0A453HQL2 (ACPS domain-containing protein); A0A453HYH6 (PKS_KS domain-containing protein); A0A453I004 (Acyl carrier protein); A0A453IA10 (PKS_AT domain-containing protein); A0A453J202 (Uncharacterized protein); A0A453JEN5 (Uncharacterized protein); A0A453JNU5 (Uncharacterized protein); A0A453K1T1 (Acyl carrier protein); A0A453KIZ6 (Uncharacterized protein); A0A453LT11 (Uncharacterized protein); A0A453M6V9 (3-oxoacyl-[acyl-carrier-protein] reductase); A0A453MCF2 (Uncharacterized protein); A0A453MKW0 (Acyl carrier protein); A0A453MR88 (3-oxoacyl-[acyl-carrier-protein] reductase); A0A453NLL2 (3-oxoacyl-[acyl-carrier-protein] synthase); A0A453QE87 (Uncharacterized protein); A0A453QYV0 (Uncharacterized protein); A0A453R1P3 (PKS_KS domain-containing protein); A0A453R524 (Uncharacterized protein); A0A453S092 (Uncharacterized protein); A0A453SGU9 (CASP-like protein)
